A KEGG organism pathway
Organism: Remersonia thermophila (Eukaryotes > Fungi > Ascomycetes > Sordariomycetes)
Derived from the reference map by orthology, which does not show that the pathway is active here.

Reaction sequence 1
Step 1: (Glc)3 (GlcNAc)2 (Man)9 (Asn)1 => (Glc)2 (GlcNAc)2 (Man)9 (Asn)1. H2O + G00009 <=> beta-D-Glucose + G00171 (R05979, EC 3.2.1.106). Catalysed by mannosyl-oligosaccharide glucosidase: VTJ83DRAFT_3473 (98124499).
Step 2: (Glc)2 (GlcNAc)2 (Man)9 (Asn)1 => (Glc)1 (GlcNAc)2 (Man)9 (Asn)1. H2O + G00171 <=> D-Glucose + G00010 (R05980, EC 3.2.1.207). Catalysed by mannosyl-oligosaccharide alpha-1,3-glucosidase: VTJ83DRAFT_5804 (98127089).
Step 3: (Glc)1 (GlcNAc)2 (Man)9 (Asn)1 => (GlcNAc)2 (Man)9 (Asn)1. H2O + G00010 <=> D-Glucose + G00011 (R05981, EC 3.2.1.207). Catalysed by mannosyl-oligosaccharide alpha-1,3-glucosidase: VTJ83DRAFT_5804.
Step 4: (GlcNAc)2 (Man)9 (Asn)1 => (GlcNAc)2 (Man)8 (Asn)1. H2O + G00011 <=> D-Mannose + G10694 (R06722, EC 3.2.1.209). Catalysed by endoplasmic reticulum Man9GlcNAc2 1,2-alpha-mannosidase: VTJ83DRAFT_539 (98126628).
Step 5: (GlcNAc)2 (Man)8 (Asn)1 => (GlcNAc)2 (Man)5 (Asn)1. G10694 + 3 H2O <=> G00012 + 3 D-Mannose (R12479, EC 3.2.1.113). Catalysed by mannosyl-oligosaccharide alpha-1,2-mannosidase: VTJ83DRAFT_3166 (98124158), VTJ83DRAFT_3798 (98124859), VTJ83DRAFT_4430 (98125563), VTJ83DRAFT_5578 (98126837).

Reaction sequence 2
Step 1: Dolichyl phosphate => N-Acetyl-D-glucosaminyldiphosphodolichol. UDP-N-acetyl-alpha-D-glucosamine + Dolichyl phosphate <=> UMP + N-Acetyl-D-glucosaminyldiphosphodolichol (R05969, EC 2.7.8.15). Catalysed by UDP-N-acetylglucosamine--dolichyl-phosphate N-acetylglucosaminephosphotransferase: VTJ83DRAFT_4724 (98125889).
Step 2: N-Acetyl-D-glucosaminyldiphosphodolichol => N,N'-Chitobiosyldiphosphodolichol. UDP-N-acetyl-D-glucosamine + N-Acetyl-D-glucosaminyldiphosphodolichol <=> UDP + N,N'-Chitobiosyldiphosphodolichol (R05970, EC 2.4.1.141). Catalysed by beta-1,4-N-acetylglucosaminyltransferase: VTJ83DRAFT_6385 (98127734).
Step 3: N,N'-Chitobiosyldiphosphodolichol => (GlcNAc)2 (Man)1 (PP-Dol)1. GDP-D-mannose + N,N'-Chitobiosyldiphosphodolichol <=> GDP + G00003 (R05972, EC 2.4.1.142). Catalysed by beta-1,4-mannosyltransferase: VTJ83DRAFT_4403 (98125533).
Step 4: (GlcNAc)2 (Man)1 (PP-Dol)1 => (GlcNAc)2 (Man)2 (PP-Dol)1. GDP-D-mannose + G00003 <=> GDP + G00004 (R05973, EC 2.4.1.132). Catalysed by alpha-1,3/alpha-1,6-mannosyltransferase: VTJ83DRAFT_6290 (98127629).
Step 5: (GlcNAc)2 (Man)2 (PP-Dol)1 => (GlcNAc)2 (Man)3 (PP-Dol)1. GDP-D-mannose + G00004 <=> GDP + G00005 (R06238, EC 2.4.1.257). Catalysed by alpha-1,3/alpha-1,6-mannosyltransferase: VTJ83DRAFT_6290.
Step 6: (GlcNAc)2 (Man)3 (PP-Dol)1 => (GlcNAc)2 (Man)4 (PP-Dol)1. G00005 + GDP-D-mannose <=> G10526 + GDP (R06127, EC 2.4.1.131). Catalysed by alpha-1,2-mannosyltransferase: VTJ83DRAFT_6840 (98128240).
Step 7: (GlcNAc)2 (Man)4 (PP-Dol)1 => (GlcNAc)2 (Man)5 (PP-Dol)1. G10526 + GDP-D-mannose <=> G00006 + GDP (R06128, EC 2.4.1.131). Catalysed by alpha-1,2-mannosyltransferase: VTJ83DRAFT_6840.
Step 8: (GlcNAc)2 (Man)5 (PP-Dol)1 => (GlcNAc)2 (Man)6 (PP-Dol)1. Dolichyl phosphate D-mannose + G00006 <=> Dolichyl phosphate + G10595 (R06258, EC 2.4.1.258). Catalysed by alpha-1,3-mannosyltransferase: VTJ83DRAFT_4583 (98125732).
Step 9: (GlcNAc)2 (Man)6 (PP-Dol)1 => (GlcNAc)2 (Man)7 (PP-Dol)1. Dolichyl phosphate D-mannose + G10595 <=> Dolichyl phosphate + G10596 (R06259, EC 2.4.1.259). Catalysed by alpha-1,2-mannosyltransferase: VTJ83DRAFT_4500 (98125641).
Step 10: (GlcNAc)2 (Man)7 (PP-Dol)1 => (GlcNAc)2 (Man)8 (PP-Dol)1. Dolichyl phosphate D-mannose + G10596 <=> Dolichyl phosphate + G10597 (R06260, EC 2.4.1.260). Catalysed by alpha-1,6-mannosyltransferase: VTJ83DRAFT_2399 (98123308).
Step 11: (GlcNAc)2 (Man)8 (PP-Dol)1 => (GlcNAc)2 (Man)9 (PP-Dol)1. Dolichyl phosphate D-mannose + G10597 <=> Dolichyl phosphate + G00007 (R06261, EC 2.4.1.261). Catalysed by alpha-1,2-mannosyltransferase: VTJ83DRAFT_4500.
Step 12: From the substrate of step 1: Dolichyl phosphate => Dolichyl beta-D-glucosyl phosphate. UDP-glucose + Dolichyl phosphate <=> UDP + Dolichyl beta-D-glucosyl phosphate (R01005, EC 2.4.1.117). Catalysed by dolichyl-phosphate beta-glucosyltransferase: VTJ83DRAFT_4846 (98126024).
Step 13: Dolichyl beta-D-glucosyl phosphate + (GlcNAc)2 (Man)9 (PP-Dol)1 => (Glc)1 (GlcNAc)2 (Man)9 (PP-Dol)1. Dolichyl D-glucosyl phosphate + G00007 <=> Dolichyl phosphate + G10598 (R06262, EC 2.4.1.267). Catalysed by alpha-1,3-glucosyltransferase: VTJ83DRAFT_513 (98126340).
Step 14: (Glc)1 (GlcNAc)2 (Man)9 (PP-Dol)1 => (Glc)2 (GlcNAc)2 (Man)9 (PP-Dol)1. Dolichyl D-glucosyl phosphate + G10598 <=> Dolichyl phosphate + G10599 (R06263, EC 2.4.1.265). Catalysed by alpha-1,3-glucosyltransferase: VTJ83DRAFT_986 (98129333).
Step 15: (Glc)2 (GlcNAc)2 (Man)9 (PP-Dol)1 => (Glc)3 (GlcNAc)2 (Man)9 (PP-Dol)1. Dolichyl D-glucosyl phosphate + G10599 <=> Dolichyl phosphate + G00008 (R06264, EC 2.4.1.256). Catalysed by alpha-1,2-glucosyltransferase: VTJ83DRAFT_4667 (98125825).

Further reactions
* (GlcNAc)4 (Man)3 (Asn)1 => (GlcNAc)5 (Man)3 (Asn)1. UDP-N-acetyl-D-glucosamine + G00015 <=> UDP + G00019 (R05986, EC 2.4.1.144). Catalysed by beta-1,4-mannosyl-glycoprotein beta-1,4-N-acetylglucosaminyltransferase: VTJ83DRAFT_2362 (98123268).
* (Glc)3 (GlcNAc)2 (Man)9 (PP-Dol)1 + Protein asparagine => Dolichyl diphosphate + (Glc)3 (GlcNAc)2 (Man)9 (Asn)1. Protein asparagine + G00008 <=> Dolichyl diphosphate + G00009 (R05976, EC 2.4.99.18). Catalysed by dolichyl-diphosphooligosaccharide---protein glycosyltransferase: VTJ83DRAFT_2000 (98122867); dolichyl-diphosphooligosaccharide---protein glycosyltransferase subunit 1 (ribophorin I): VTJ83DRAFT_2409 (98123320); dolichyl-diphosphooligosaccharide---protein glycosyltransferase subunit 2 (ribophorin II): VTJ83DRAFT_234 (98123243); dolichyl-diphosphooligosaccharide---protein glycosyltransferase subunit DAD1/OST2: VTJ83DRAFT_2287 (98123184); dolichyl-diphosphooligosaccharide---protein glycosyltransferase subunit 3/6: VTJ83DRAFT_7487 (98128958); dolichyl-diphosphooligosaccharide---protein glycosyltransferase subunit DDOST/WBP1: VTJ83DRAFT_1785 (98122626).
* GDP-mannose + Dolichyl phosphate => Dolichyl phosphate D-mannose. GDP-mannose + Dolichyl phosphate <=> GDP + Dolichyl phosphate D-mannose (R01009, EC 2.4.1.83). Catalysed by dolichol-phosphate mannosyltransferase: VTJ83DRAFT_4695 (98125856); dolichol phosphate-mannose biosynthesis regulatory protein: VTJ83DRAFT_1101 (98121868); dolichol-phosphate mannosyltransferase subunit 3: VTJ83DRAFT_5345 (98126579).
* Dolichyl diphosphate => Dolichyl phosphate. Dolichyl diphosphate + H2O <=> Dolichyl phosphate + Orthophosphate (R01004, EC 3.6.1.43). Catalysed by dolichyldiphosphatase: VTJ83DRAFT_5754 (98127033).
* Polyprenol => Dolichol. Dolichol + NADP+ <=> Polyprenol + NADPH + H+ (R12299, EC 1.3.1.94). Catalysed by 3-oxo-5-alpha-steroid 4-dehydrogenase 3 / polyprenol reductase: VTJ83DRAFT_1020 (98121778).
* ditrans,polycis-Polyprenal => Dolichal. Dolichal + NADP+ <=> ditrans,polycis-Polyprenal + NADPH + H+ (R13444, EC 1.3.1.94). Catalysed by 3-oxo-5-alpha-steroid 4-dehydrogenase 3 / polyprenol reductase: VTJ83DRAFT_1020.

Interactions and regulation (reference wiring, genes placed by orthology)
* Key: -> activation, -| inhibition, => induced expression, =| repressed expression, --- binding, -+- dissociation, ..> indirect effect, -/- lost interaction, ... state change.
* VTJ83DRAFT_539 is linked to VTJ83DRAFT_3166 group (VTJ83DRAFT_3166, VTJ83DRAFT_3798, VTJ83DRAFT_4430, VTJ83DRAFT_5578) (relation type not given)

Name of this pathway: N-Glycan biosynthesis - Remersonia thermophila
KEGG pathway rthe00510
Class: Metabolism > Glycan biosynthesis and metabolism

Modules complete in this genome
* N-glycosylation by oligosaccharyltransferase (M00072)
* N-glycan precursor trimming (M00073)
